Organism: Erwinia tasmaniensis Et1/99. Proteins placed by automatic annotation (unreviewed entries).

Sub-pathway: FAD from FMN
Step 1 of 1: FAD synthase (EC 2.7.7.2); riboflavin kinase (EC 2.7.1.26). Genes: ribF (ETA_07110, B2VGR5)
  FMN + ATP + H(+) = FAD + diphosphate [RHEA:17237]
  riboflavin + ATP = FMN + ADP + H(+) [RHEA:14357]

Pathway: FAD biosynthesis (cofactor biosynthesis) in Erwinia tasmaniensis Et1/99.
